Transport, Inner Membrane in Tepidanaerobacter syntrophicus JL
Subsystem of EMBL GEMs Tepidanaerobacter syntrophicus JL, a genome-scale metabolic model of Tepidanaerobacter syntrophicus JL. It holds 67 reactions and 47 genes.
The model file names no subsystems; reactions are grouped by the subsystem or pathway that their identifiers have in BiGG, VMH, KEGG or MetaCyc, so a group may be only a fragment of its pathway.

- 1,2-Diacyl-sn-glycerol (dihexadec-9-enoyl, n-C16:1) [periplasm] => 1,2-Diacyl-sn-glycerol (dihexadec-9-enoyl, n-C16:1) [cytosol]. 1,2 diacylglycerol transport via flipping (periplasm to cytoplasm, n-C16:1), no gene assigned.
- 2-dodecanoyl-sn-glycerol 3-phosphate [periplasm] => 2-dodecanoyl-sn-glycerol 3-phosphate [cytosol]. 2-Acyl-sn-glycero-3-phosphatidate (n-C12:0) transporter via facilitated diffusion (periplasm), no gene assigned.
- 2-tetradecanoyl-sn-glycerol 3-phosphate [periplasm] => 2-tetradecanoyl-sn-glycerol 3-phosphate [cytosol]. 2-Acyl-sn-glycero-3-phosphatidate (n-C14:0) transporter via facilitated diffusion (periplasm), no gene assigned.
- 2-hexadec-9-enoyl-sn-glycerol 3-phosphate [periplasm] => 2-hexadec-9-enoyl-sn-glycerol 3-phosphate [cytosol]. 2-Acyl-sn-glycero-3-phosphatidate (n-C16:1) transporter via facilitated diffusion (periplasm), no gene assigned.
- 2-octadecanoyl-sn-glycerol 3-phosphate [periplasm] => 2-octadecanoyl-sn-glycerol 3-phosphate [cytosol]. 2-Acyl-sn-glycero-3-phosphatidate (n-C18:0) transporter via facilitated diffusion (periplasm), no gene assigned.
- 2-octadec-11-enoyl-sn-glycerol 3-phosphate [periplasm] => 2-octadec-11-enoyl-sn-glycerol 3-phosphate [cytosol]. 2-Acyl-sn-glycero-3-phosphatidate (n-C18:1) transporter via facilitated diffusion (periplasm), no gene assigned.
- 2-Acyl-sn-glycero-3-phosphoethanolamine (n-C12:0) [periplasm] => 2-Acyl-sn-glycero-3-phosphoethanolamine (n-C12:0) [cytosol]. 2-Acyl-sn-glycero-3-phosphoethanolamine (n-C12:0) transporter via facilitated diffusion (periplasm), no gene assigned.
- 2-Acyl-sn-glycero-3-phosphoethanolamine (n-C14:1) [periplasm] => 2-Acyl-sn-glycero-3-phosphoethanolamine (n-C14:1) [cytosol]. 2-Acyl-sn-glycero-3-phosphoethanolamine (n-C14:1) transporter via facilitated diffusion (periplasm), no gene assigned.
- 2-Acyl-sn-glycero-3-phosphoethanolamine (n-C16:0) [periplasm] => 2-Acyl-sn-glycero-3-phosphoethanolamine (n-C16:0) [cytosol]. 2-Acyl-sn-glycero-3-phosphoethanolamine (n-C16:0) transporter via facilitated diffusion (periplasm), no gene assigned.
- Sodium [periplasm] + 3-Methylbutanoic acid [periplasm] => Sodium [cytosol] + 3-Methylbutanoic acid [cytosol]. Na+/Isovalerate symport (periplasm), no gene assigned.
- H+ [periplasm] + 4-Hydroxyphenylacetate [periplasm] => H+ [cytosol] + 4-Hydroxyphenylacetate [cytosol]. 4 hydroxyphenylacetate transport in via proton symport periplasm, encoded by WP_059033720.1.
- Adenine [periplasm] + H+ [periplasm] <=> Adenine [cytosol] + H+ [cytosol]. Adenine transport via proton symport (reversible) (periplasm), encoded by WP_059032636.1.
- ATP [cytosol] + H2O [cytosol] + D-Alanyl-D-alanine [periplasm] => ADP [cytosol] + D-Alanyl-D-alanine [cytosol] + H+ [cytosol] + Phosphate [cytosol]. D-alanyl-D-alanine (DalaDala) transport via ABC system (periplasm), encoded by (WP_059031536.1 and WP_059031642.1 and WP_059032811.1 and WP_059032897.1 and WP_059033440.1) or (WP_059031642.1 and WP_059031645.1 and WP_059032811.1 and WP_059032897.1 and WP_059033440.1) or (WP_059031642.1 and WP_059031645.1 and WP_059032811.1 and WP_059032897.1 and WP_083497694.1).
- ATP [cytosol] + H2O [cytosol] + L-Arginine [periplasm] => ADP [cytosol] + L-Arginine [cytosol] + H+ [cytosol] + Phosphate [cytosol]. L-arginine transport via ABC system (periplasm) (EC 3.6.3.21), encoded by WP_059032174.1 and WP_059033312.1.
- Arsenite [cytosol] + Sodium [periplasm] => Sodium [cytosol] + Arsenite [periplasm]. Arsenite transporter via sodium antiport (periplasm), no gene assigned.
- H+ [periplasm] + Arsenate [periplasm] <=> Arsenate [cytosol] + H+ [cytosol]. Arsenate reversible transport via symport (periplasm), encoded by WP_059031145.1.
- L-Aspartate [periplasm] + H+ [periplasm] => L-Aspartate [cytosol] + H+ [cytosol]. L-aspartate transport in via proton symport (periplasm), encoded by WP_059033075.1.
- Phosphoenolpyruvate [cytosol] + Cellobiose [extracellular space] => Pyruvate [cytosol] + 6pgg c [cytosol]. Cellobiose transport via PEPPyr PTS, encoded by (WP_059031520.1 and WP_059032699.1 and WP_059033340.1) or (WP_059031520.1 and WP_059032699.1 and WP_059032700.1 and WP_059033340.1 and WP_059033487.1) or (WP_059031520.1 and WP_059033021.1 and WP_059033025.1 and WP_059033026.1 and WP_059033340.1).
- ATP [cytosol] + H2O [cytosol] + Cys-Gly [periplasm] => ADP [cytosol] + Cys-Gly [cytosol] + H+ [cytosol] + Phosphate [cytosol]. L-Cysteinylglycine (Cys-Gly) transport via ABC system (periplasm), encoded by (WP_059031536.1 and WP_059031642.1 and WP_059032811.1 and WP_059032897.1 and WP_059033440.1) or (WP_059031642.1 and WP_059031645.1 and WP_059032811.1 and WP_059032897.1 and WP_059033440.1) or (WP_059031642.1 and WP_059031645.1 and WP_059032811.1 and WP_059032897.1 and WP_083497694.1).
- CO2 [periplasm] <=> CO2 [cytosol]. CO2 transporter via diffusion (periplasm), spontaneous (no gene).
- L-Carnitine [periplasm] + H+ [periplasm] <=> L-Carnitine [cytosol] + H+ [cytosol]. L-carnitine outward transport (H+ antiport), no gene assigned.
- Gamma-butyrobetaine [cytosol] + L-Carnitine [periplasm] => L-Carnitine [cytosol] + Gamma-butyrobetaine [periplasm]. Carnitine/butyrobetaine antiporter (periplasm), no gene assigned.
- D-Alanine [periplasm] + H+ [periplasm] => D-Alanine [cytosol] + H+ [cytosol]. D-alanine transport in via proton symport (periplasm), no gene assigned.
- Ethanol [periplasm] <=> Ethanol [cytosol]. Ethanol reversible transport via diffusion (periplasm), spontaneous (no gene).
- GTP [cytosol] + H2O [cytosol] + Fe3+ [periplasm] => Fe3+ [cytosol] + GDP [cytosol] + H+ [cytosol] + Phosphate [cytosol]. Iron (III) transport via ABC system (GTP) (periplasm), no gene assigned.
- Fructoselysine [periplasm] + H+ [periplasm] => Fructoselysine [cytosol] + H+ [cytosol]. Fructoselysine transport via proton symport (periplasm), encoded by WP_059033391.1.
- D-Galacturonate [periplasm] + H+ [periplasm] <=> D-Galacturonate [cytosol] + H+ [cytosol]. D-galacturonate transport via proton symport, reversible (periplasm), no gene assigned.
- D-Gluconate [periplasm] + H+ [periplasm] <=> D-Gluconate [cytosol] + H+ [cytosol]. D-gluconate transport via proton symport, reversible (periplasm), encoded by WP_059032015.1.
- L-Glutamate [periplasm] + H+ [periplasm] <=> L-Glutamate [cytosol] + H+ [cytosol]. L-glutamate transport via proton symport, reversible (periplasm), encoded by WP_059033075.1.
- Glycerol [cytosol] <=> Glycerol [periplasm]. Glycerol transport via channel (periplasm), spontaneous (no gene).
- Guanine [periplasm] + H+ [periplasm] => Guanine [cytosol] + H+ [cytosol]. Guanine transport in via proton symport (periplasm), encoded by WP_059032636.1.
- H2O [periplasm] <=> H2O [cytosol]. H2O transport via diffusion (periplasm), spontaneous (no gene).
- H2 [periplasm] <=> H2 [cytosol]. Hydrogen transport diffusion (periplasm), spontaneous (no gene).
- H+ [periplasm] + Hypoxanthine [periplasm] => H+ [cytosol] + Hypoxanthine [cytosol]. Hypoxanthine transport in via proton symport (periplasm), encoded by WP_059032636.1.
- ATP [cytosol] + H2O [cytosol] + L-Isoleucine [periplasm] => ADP [cytosol] + H+ [cytosol] + L-Isoleucine [cytosol] + Phosphate [cytosol]. L-isoleucine transport via ABC system (periplasm), encoded by WP_059031670.1 and WP_059031671.1 and WP_059032776.1 and WP_059032778.1 and WP_083497691.1.
- ATP [cytosol] + H2O [cytosol] + L-Leucine [periplasm] => ADP [cytosol] + H+ [cytosol] + L-Leucine [cytosol] + Phosphate [cytosol]. L-leucine transport via ABC system (periplasm), encoded by (WP_059032671.1 and WP_059032775.1 and WP_059032778.1 and WP_083497691.1) or (WP_059031670.1 and WP_059031671.1 and WP_059032776.1 and WP_059032778.1 and WP_083497691.1).
- ATP [cytosol] + H2O [cytosol] + L-Lysine [periplasm] => ADP [cytosol] + H+ [cytosol] + L-Lysine [cytosol] + Phosphate [cytosol]. L-lysine transport via ABC system (periplasm) (EC 3.6.3.21), encoded by WP_059032174.1 and WP_059033312.1.
- Methanol [periplasm] <=> Methanol [cytosol]. Methanol reversible transport via diffusion (periplasm), spontaneous (no gene).
- H+ [periplasm] + Nitrate [periplasm] => H+ [cytosol] + Nitrate [cytosol]. Nitrate transport in via proton symport (periplasm), no gene assigned.
- Formate [cytosol] + Oxalate [periplasm] <=> Oxalate [cytosol] + Formate [periplasm]. Oxalate:Formate antiporter (periplasm), no gene assigned.
- ATP [cytosol] + H2O [cytosol] + 1,2-didodecanoyl-sn-glycerol 3-phosphate [cytosol] => ADP [cytosol] + H+ [cytosol] + Phosphate [cytosol] + 1,2-didodecanoyl-sn-glycerol 3-phosphate [periplasm]. Phosphatidate transport via ABC system (n-C12:0, periplasm), encoded by WP_059031692.1 or WP_083497574.1.
- ATP [cytosol] + H2O [cytosol] + 1,2-ditetradecanoyl-sn-glycerol 3-phosphate [cytosol] => ADP [cytosol] + H+ [cytosol] + Phosphate [cytosol] + 1,2-ditetradecanoyl-sn-glycerol 3-phosphate [periplasm]. Phosphatidate transport via ABC system (n-C14:0, periplasm), encoded by WP_059031692.1 or WP_083497574.1.
- ATP [cytosol] + H2O [cytosol] + 1,2-dihexadecanoyl-sn-glycerol 3-phosphate [cytosol] => ADP [cytosol] + H+ [cytosol] + Phosphate [cytosol] + 1,2-dihexadecanoyl-sn-glycerol 3-phosphate [periplasm]. Phosphatidate transport via ABC system (n-C16:0, periplasm), encoded by WP_059031692.1 or WP_083497574.1.
- ATP [cytosol] + H2O [cytosol] + 1,2-dihexadec-9-enoyl-sn-glycerol 3-phosphate [cytosol] => ADP [cytosol] + H+ [cytosol] + Phosphate [cytosol] + 1,2-dihexadec-9-enoyl-sn-glycerol 3-phosphate [periplasm]. Phosphatidate transport via ABC system (n-C16:1, periplasm), encoded by WP_059031692.1 or WP_083497574.1.
- ATP [cytosol] + H2O [cytosol] + 1,2-dioctadecanoyl-sn-glycerol 3-phosphate [cytosol] => ADP [cytosol] + H+ [cytosol] + Phosphate [cytosol] + 1,2-dioctadecanoyl-sn-glycerol 3-phosphate [periplasm]. Phosphatidate transport via ABC system (n-C18:0, periplasm), encoded by WP_059031692.1 or WP_083497574.1.
- ATP [cytosol] + H2O [cytosol] + 1,2-dioctadec-11-enoyl-sn-glycerol 3-phosphate [cytosol] => ADP [cytosol] + H+ [cytosol] + Phosphate [cytosol] + 1,2-dioctadec-11-enoyl-sn-glycerol 3-phosphate [periplasm]. Phosphatidate transport via ABC system (n-C18:1, periplasm), encoded by WP_059031692.1 or WP_083497574.1.
- ATP [cytosol] + H2O [cytosol] + Phosphatidylethanolamine (didodecanoyl, n-C12:0) [cytosol] => ADP [cytosol] + H+ [cytosol] + Phosphate [cytosol] + Phosphatidylethanolamine (didodecanoyl, n-C12:0) [periplasm]. Phosphatidylethanolamine transport via ABC system (n-C12:0, periplasm), encoded by WP_059031139.1 or WP_059031692.1 or WP_083497574.1.
- ATP [cytosol] + H2O [cytosol] + Phosphatidylethanolamine (ditetradecanoyl, n-C14:0) [cytosol] => ADP [cytosol] + H+ [cytosol] + Phosphate [cytosol] + Phosphatidylethanolamine (ditetradecanoyl, n-C14:0) [periplasm]. Phosphatidylethanolamine transport via ABC system (n-C14:0, periplasm), encoded by WP_059031692.1 or WP_083497574.1.
- ATP [cytosol] + H2O [cytosol] + Phosphatidylethanolamine (ditetradec-7-enoyl, n-C14:1) [cytosol] => ADP [cytosol] + H+ [cytosol] + Phosphate [cytosol] + Phosphatidylethanolamine (ditetradec-7-enoyl, n-C14:1) [periplasm]. Phosphatidylethanolamine transport via ABC system (n-C14:1, periplasm), encoded by WP_059031692.1 or WP_083497574.1.
- ATP [cytosol] + H2O [cytosol] + Phosphatidylethanolamine (dihexadecanoyl, n-C16:0) [cytosol] => ADP [cytosol] + H+ [cytosol] + Phosphate [cytosol] + Phosphatidylethanolamine (dihexadecanoyl, n-C16:0) [periplasm]. Phosphatidylethanolamine transport via ABC system (n-C16:0, periplasm), encoded by WP_059031139.1 or WP_059031692.1 or WP_083497574.1.
- ATP [cytosol] + H2O [cytosol] + Phosphatidylethanolamine (dioctadecanoyl, n-C18:0) [cytosol] => ADP [cytosol] + H+ [cytosol] + Phosphate [cytosol] + Phosphatidylethanolamine (dioctadecanoyl, n-C18:0) [periplasm]. Phosphatidylethanolamine transport via ABC system (n-C18:0, periplasm), encoded by WP_059031139.1 or WP_059031692.1 or WP_083497574.1.
- ATP [cytosol] + H2O [cytosol] + Phosphatidylethanolamine (dioctadec-11-enoyl, n-C18:1) [cytosol] => ADP [cytosol] + H+ [cytosol] + Phosphate [cytosol] + Phosphatidylethanolamine (dioctadec-11-enoyl, n-C18:1) [periplasm]. Phosphatidylethanolamine transport via ABC system (n-C18:1, periplasm), encoded by WP_059031139.1 or WP_059031692.1 or WP_083497574.1.
- ATP [cytosol] + H2O [cytosol] + Phosphatidylglycerol (dihexadecanoyl, n-C16:0) [cytosol] => ADP [cytosol] + H+ [cytosol] + Phosphate [cytosol] + Phosphatidylglycerol (dihexadecanoyl, n-C16:0) [periplasm]. Phosphatidylglycerol transport via ABC system (n-C16:0, periplasm), encoded by WP_059031692.1 or WP_083497574.1.
- ATP [cytosol] + H2O [cytosol] + Protoheme [cytosol] => ADP [cytosol] + H+ [cytosol] + Phosphate [cytosol] + Protoheme [periplasm]. Protoheme transport via ABC system (periplasm) (EC 3.6.3.41), encoded by WP_059034258.1 and WP_059034260.1 and WP_083497756.1.
- H2O [cytosol] + Diphosphate [cytosol] => 2 Phosphate [cytosol] + H+ [periplasm]. Inorganic diphosphatase (one proton translocation) (periplasm) (EC 3.6.1.1), encoded by WP_059032533.1.
- Sodium [periplasm] + Propionate (n-C3:0) [periplasm] => Sodium [cytosol] + Propionate (n-C3:0) [cytosol]. Na+/Propionate symporter (periplasm), no gene assigned.
- ATP [cytosol] + H2O [cytosol] + Taurine [periplasm] => ADP [cytosol] + H+ [cytosol] + Phosphate [cytosol] + Taurine [cytosol]. Taurine transport via ABC system (periplasm) (EC 3.6.3.36), no gene assigned.
- H+ [periplasm] + 4-Hydroxybenzoate [periplasm] <=> 4-Hydroxybenzoate [cytosol] + H+ [cytosol]. UHBZ1t LPAREN pp RPAREN, no gene assigned.
- ATP [cytosol] + H2O [cytosol] + L-Valine [periplasm] => ADP [cytosol] + H+ [cytosol] + Phosphate [cytosol] + L-Valine [cytosol]. L-valine transport via ABC system (periplasm), encoded by WP_059031670.1 and WP_059031671.1 and WP_059032776.1 and WP_059032778.1 and WP_083497691.1.
- ATP [cytosol] + H2O [cytosol] + L-Cysteine [periplasm] => ADP [cytosol] + L-Cysteine [cytosol] + H+ [cytosol] + Phosphate [cytosol]. L-cysteine uptake via ABC system (periplasm) (EC 3.6.3.21), encoded by WP_059033246.1 and WP_083497717.1 and WP_083497729.1.
- L-Cysteine [cytosol] => L-Cysteine [periplasm]. L-cysteine export via facilitated transport, encoded by WP_059031714.1.
- ATP [cytosol] + H2O [cytosol] + D Arabinose [periplasm] => ADP [cytosol] + H+ [cytosol] + Phosphate [cytosol] + D Arabinose [cytosol]. D-arabinose transport via ABC system (periplasm), no gene assigned.
- H+ [periplasm] + D Arabinose [cytosol] => H+ [cytosol] + D Arabinose [periplasm]. D-arabinose transport via proton antiport (periplasm), encoded by WP_059031998.1.
- ATP [cytosol] + Reduced glutathione [cytosol] + H2O [cytosol] => ADP [cytosol] + H+ [cytosol] + Phosphate [cytosol] + Reduced glutathione [periplasm]. Glutathione export via ABC system (cytoplasm to periplasm), no gene assigned.
- ATP [cytosol] + H2O [cytosol] + Reduced glutathione [periplasm] => ADP [cytosol] + Reduced glutathione [cytosol] + H+ [cytosol] + Phosphate [cytosol]. Reduced glutathione via ABC system (periplasm), encoded by WP_059031644.1 and WP_059031645.1 and WP_059031707.1 and WP_059032821.1.
- H+ [periplasm] + Melibiose [periplasm] => H+ [cytosol] + Melibiose [cytosol]. Melibiose transport in via symport (periplasm), encoded by WP_059031282.1 or WP_059032471.1.
- Melibiose [cytosol] + H+ [periplasm] => H+ [cytosol] + Melibiose [periplasm]. Melibiose transport in via antiport (periplasm), no gene assigned.